Target: Fdx1
Organism: Rattus norvegicus (translated from human by orthology)
Identifier: A0A8I5Y749

Regulation collected from pathway and interaction resources:
1. Foxp3 regulates transcription of Fdx1 [HTRIdb; PMID 20554955]
2. Binding partners, no direction known: A0A8I5Y1A4 [HPRD, SPIKE; PMID 6270113, 16713569]; Cycs [HPRD, SPIKE; PMID 6270113, 16713569]; Cycsl2 [HPRD, SPIKE; PMID 6270113, 16713569]; Cyp11a1 [HINT, HPRD; PMID 1429635, 21636783, 1917982]; Fdx1 [HINT, HPRD; PMID 9890963]